S-adenosyl-L-methionine biosynthesis in Malurus cyaneus samueli

Class: Amino-acid biosynthesis. Proteins placed by automatic annotation (unreviewed entries).

Sub-pathway: S-adenosyl-L-methionine from L-methionine
Step 1 of 1: methionine adenosyltransferase (EC 2.5.1.6). Genes: ENSMCSG00000003335.1 (A0A8C5TAF7), ENSMCSG00000005094.1 (A0A8C5TF99), ENSMCSG00000015834.1 (A0A8C5UJ37)
  L-methionine + ATP + H2O = S-adenosyl-L-methionine + phosphate + diphosphate [RHEA:21080]

Not placed at a step:
Other members. Genes: ENSMCSG00000013775.1 (A0A8C5UC81)
